MapMan bin: Solute transport > carrier-mediated transport > DMT superfamily > NST-TPT group > nucleotide sugar transporter (URGT/UXT)
Species: Beta vulgaris subsp. vulgaris
Database: MapMan bin assignment (MapMan store resource 534)
Identifier: 24.2.1.1.3
Parent bin: Solute transport > carrier-mediated transport > DMT superfamily > NST-TPT group

Genes assigned to this bin (7):
bv1_013310_eeiw, bv2_042710_anzz, bv5_117050_hsxn, bv6_133560_aski, bv6_154120_fnqh, bv7_175770_ufry, bv9_205250_smto
